Citric Acid Cycle in Streptomyces wuyuanensis CGMCC 4 7042
Subsystem of EMBL GEMs Streptomyces wuyuanensis CGMCC 4 7042, a genome-scale metabolic model of Streptomyces wuyuanensis CGMCC 4 7042. It holds 12 reactions and 21 genes.
The model file names no subsystems; reactions are grouped by the subsystem or pathway that their identifiers have in BiGG, VMH, KEGG or MetaCyc, so a group may be only a fragment of its pathway.

1. Oxoglutarate dehydrogenase (dihydrolipoamide S-succinyltransferase) (AKGDb), EC 2.3.1.61
   CoA + S Succinyldihydrolipoamide -> Succinyl-CoA + Dihydrolipoamide  (cytosol)
   Genes: sucB

2. Succinyl-CoA synthetase (ADP-forming) (SUCOAS), EC 6.2.1.5
   ATP + CoA + Succinate <-> ADP + Phosphate + Succinyl-CoA  (cytosol)
   Genes: sucD and sucC

3. Fumarate reductase (FRD2)
   Fumarate + Menaquinol 8 -> Menaquinone 8 + Succinate  (cytosol)
   Genes: (sdhC and BLT82_RS03275 and sdhA and BLT82_RS03285) or (sdhC and sdhA and BLT82_RS03285 and BLT82_RS04380) or (sdhC and sdhA and BLT82_RS03285 and BLT82_RS04385)

4. Fumarate reductase (FRD3), EC 1.3.99.1
   2-Demethylmenaquinol 8 + Fumarate -> 2-Demethylmenaquinone 8 + Succinate  (cytosol)
   Genes: (sdhC and BLT82_RS03275 and sdhA and BLT82_RS03285) or (sdhC and sdhA and BLT82_RS03285 and BLT82_RS04380) or (sdhC and sdhA and BLT82_RS03285 and BLT82_RS04385)

5. Fumarase (FUM), EC 4.2.1.2
   Fumarate + H2O <-> L-Malate  (cytosol)
   Genes: BLT82_RS04230 or BLT82_RS04235

6. Malate dehydrogenase (MDH), EC 1.1.1.37
   L-Malate + NAD+ <-> H+ + NADH + Oxaloacetate  (cytosol)
   Genes: BLT82_RS03110 or BLT82_RS35035

7. Citrate synthase (CS), EC 2.3.3.3
   Acetyl-CoA + H2O + Oxaloacetate -> Citrate + CoA + H+  (cytosol)
   Genes: BLT82_RS00460 or BLT82_RS12870 or WP_093657526.1

8. Aconitase (ACONT), EC 4.2.1.3
   Citrate <-> Isocitrate  (cytosol)
   Genes: acnA

9. Isocitrate dehydrogenase (NADP) (ICDHyr), EC 1.1.1.42
   Isocitrate + NADP+ <-> 2-Oxoglutarate + CO2 + NADPH  (cytosol)
   Genes: BLT82_RS07000

10. 2 oxoglutarate decarboxylase (OXGDC), EC 4.1.1.71
   2-Oxoglutarate + H+ -> CO2 + Succinic semialdehyde  (cytosol)
   Genes: BLT82_RS05305

11. Citrate lyase (CITL), EC 4.1.3.6
   Citrate -> Acetate + Oxaloacetate  (cytosol)
   Genes: BLT82_RS08395

12. Succinate dehydrogenase (SUCD1), EC 1.3.5.1
   FADH2 + Fumarate -> FAD + Succinate  (cytosol)
   Genes: BLT82_RS06175 or (sdhC and BLT82_RS03275 and sdhA and BLT82_RS03285) or (sdhC and sdhA and BLT82_RS03285 and BLT82_RS04380) or (sdhC and sdhA and BLT82_RS03285 and BLT82_RS04385)